HIRA: predicted functional interactions
Reactome functional interaction network. Organism: Homo sapiens.

- HIRA has a predicted functional interaction (classifier score) with ACTL6A (0.88), ACTL6B (0.90), ASF1B (0.98), CHAF1B (0.90), CHD2 (0.92), CTCF (0.89), CUL3 (0.89), DR1 (0.90), E2F6 (0.91), ELK3 (0.91), ETV7 (0.91), FOXK2 (0.91), H3C1 (0.89), HIRIP3 (0.91), HSPA8 (0.89), INO80B (0.90), JUND (0.89), KDM4B (0.88), POLR2A (0.94), POTEF (0.89), RBBP4 (0.97), RBBP7 (0.97), RPA1 (0.92), RUVBL1 (0.91), SAP30L (0.90), SMARCA2 (0.96), SMARCA5 (0.90), SMARCC1 (0.89), SMARCC2 (0.97), SMARCD2 (0.92), TAF5 (0.89), TCF7L2 (0.89), TEAD2 (0.89), TFAP2C (0.89), TP53BP1 (0.89), UBN2 (0.96), ZBTB10 (0.91), ZBTB48 (0.91), ZNF83 (0.89).